# LOC103836150 targets

Organism: Brassica rapa
Source: PlantRegMap
Method: promoter motif matches that lie in conserved elements or pass the FunTFBS conservation filter

Targets with a functional binding site (FunTFBS) (201):
LOC103868192, LOC103871578, LOC103864462, LOC103854463, LOC103866925, LOC103871996, LOC103868925, LOC103832835, LOC103866596, LOC103836982, LOC103871832, LOC103847272, LOC103842559, LOC103846409, LOC103827508, LOC103867522, LOC103861663, LOC103856511, LOC103864319, LOC103851434, LOC103832804, TRNAV-UAC, LOC103865496, LOC103841554, LOC103861632,
LOC103827555, LOC103866186, LOC103872080, LOC103831911, LOC103854423, LOC103842689, LOC103835468, LOC103873001, LOC103854427, LOC103859166, LOC103858760, LOC103861700, LOC103830295, LOC103838502, LOC103858889, LOC103847662, LOC103868194, LOC103871886, LOC103874327, LOC103859047, LOC103842455, LOC103845554, LOC103831909, LOC103847133, LOC103862789,
LOC103875460, LOC103874363, LOC103844644, LOC103859404, LOC103838416, LOC103849383, LOC103857911, LOC103858470, LOC103854898, LOC103842616, LOC103869600, LOC103869740, LOC103853947, LOC103855766, LOC103859044, LOC103843010, LOC103874510, LOC103871454, LOC103856991, LOC103859167, LOC103829428, LOC103841229, LOC103859543, LOC103844603, LOC103836526,
LOC103862122, LOC103833412, LOC103842454, LOC103874539, LOC103869200, LOC103845185, LOC103873746, LOC103845001, LOC103846844, LOC103870894, LOC103836703, LOC103831356, LOC103871274, LOC103833399, LOC103855666, LOC103830144, LOC103851552, LOC103864083, LOC103849538, LOC103832091, LOC103828538, LOC103868926, LOC103837581, LOC103872760, LOC103858114,
LOC103870083, LOC103873721, LOC103835471, LOC103874641, LOC103862997, LOC103855867, LOC103865593, LOC103858771, LOC103872759, LOC103863485, LOC103836707, LOC103249170, LOC103872275, LOC103836027, LOC103851571, LOC103866674, LOC103859078, LOC103853240, LOC103862788, LOC103863965, LOC103862123, LOC103842477, LOC103863026, LOC103831918, LOC103870619,
LOC103827515, LOC103841818, LOC103857495, LOC103852968, LOC103866623, LOC103833405, LOC103842588, LOC103848914, LOC103850090, LOC103840238, LOC103860920, LOC103844602, LOC103847008, LOC103841287, LOC103849062, LOC103853829, LOC103874821, LOC103842563, LOC103828579, LOC103843266, LOC103847100, LOC103864006, LOC103874540, LOC103827991, LOC103858892,
LOC103831694, LOC103834778, LOC103858588, LOC103873906, LOC103863123, LOC103867839, LOC103870893, LOC103872617, LOC103865941, LOC103865096, LOC103829453, LOC103839746, LOC103831950, LOC103859547, LOC103854464, LOC103850406, LOC103861747, LOC103852552, LOC103835037, LOC103846694, LOC103853831, LOC103867182, LOC103832011, LOC103830938, LOC103828961,
LOC103865938, LOC103870264, LOC103843387, LOC103867571, LOC103850573, LOC103867200, LOC103868560, LOC103871885, LOC103854445, LOC103869669, LOC103857936, LOC103846373, LOC103864666, LOC103855689, LOC103867175, TRNAL-AAG, LOC103843664, LOC103830321, LOC103845848, LOC103828962, LOC103835436, LOC103869664, LOC103863044, LOC103856800, LOC103865810,
LOC103866669

Targets with a motif in a conserved element (1103):
LOC103839619, LOC103865340, LOC103865589, LOC103850401, LOC103871554, LOC103845248, LOC103831756, LOC103842255, LOC103860999, LOC103835739, LOC103874021, LOC103866217, LOC103844276, LOC103873845, LOC103850054, LOC103827597, LOC103866492, LOC103831866, LOC103829319, LOC103845095, LOC103868849, LOC103846909, LOC103847201, LOC103866774, LOC103875260,
LOC103872745, LOC103843541, LOC103829649, LOC103870468, LOC103850862, LOC103860255, LOC103842304, LOC103841875, LOC103830398, LOC103851210, LOC103851524, LOC103860154, LOC103853859, LOC103839903, LOC103845657, LOC103838115, LOC103866015, LOC103827676, LOC103870856, LOC103841323, LOC103869332, LOC103836924, LOC103859706, LOC103841127, LOC103842855,
LOC103870774, LOC103828555, LOC103850074, LOC103852717, LOC103863315, LOC103854661, LOC103847452, LOC103863405, LOC103871124, LOC103839780, LOC103840718, LOC103851944, TRNAR-CCU, LOC103837738, LOC103870223, LOC103866990, LOC103866193, LOC103832225, LOC103867008, LOC103855215, LOC103856694, LOC103870381, LOC103841359, LOC103836441, LOC103842244,
LOC103838240, LOC103871434, LOC103855136, LOC103845634, LOC103854982, LOC103847333, LOC103847575, LOC103835366, LOC103835676, LOC103857079, LOC103870372, LOC103846474, LOC103864449, LOC103844845, LOC103859054, LOC103845416, LOC103831542, LOC103837662, LOC103864250, LOC103853005, LOC103859290, LOC103873863, LOC103862898, LOC103842721, LOC103831658,
LOC103843633, LOC103828547, LOC103837601, LOC103862565, LOC103851032, LOC103874302, LOC103838223, LOC103863416, LOC103837868, LOC103871373, LOC103836841, LOC103857702, LOC103866446, LOC103828188, LOC103875388, LOC103836609, LOC103859753, LOC103859322, TRNAL-CAG, LOC103872338, LOC103854469, LOC103844064, LOC103840509, LOC103851721, LOC103841767,
LOC103848802, LOC103843720, LOC103872715, LOC103841019, LOC103837602, LOC103855880, LOC103837370, LOC103854459, LOC103857555, LOC103833987, LOC103843859, LOC103853367, LOC103845262, LOC103842696, LOC103864356, LOC103828201, LOC103835311, LOC103842175, LOC103866118, LOC103836512, LOC103843008, LOC103867877, LOC103837561, LOC103859236, LOC103870345,
LOC103841699, LOC103863799, LOC103829546, LOC103874221, LOC103830395, LOC103859748, LOC103873747, LOC103841829, LOC103837603, LOC103856361, LOC103830370, LOC103856362, LOC103830249, LOC103860443, LOC103857182, LOC103865826, LOC103831863, LOC103852551, LOC103862612, LOC103839449, LOC103843500, LOC103867174, LOC103861569, LOC103843216, LOC103830397,
LOC103846520, LOC103829976, LOC103871526, LOC103841732, LOC103866932, LOC103850575, LOC103845721, LOC103868435, LOC103856148, LOC103837876, LOC103840945, LOC103830832, LOC103833930, TRNAC-GCA, LOC103844699, LOC103868951, LOC103858562, LOC103850713, LOC103847086, LOC103863374, LOC103833739, LOC103832768, LOC103863493, LOC103859418, LOC103869485,
LOC103859035, LOC103868649, LOC103836907, LOC103833928, LOC103828172, LOC103842701, LOC103844500, LOC103862368, LOC103875416, TRNAM-CAU, LOC103834441, LOC103865283, LOC103841150, LOC103836514, LOC103863193, LOC103839512, LOC103845738, LOC103853087, LOC103836718, LOC103859693, LOC103865658, LOC103850030, LOC103862163, LOC103867672, LOC103863131,
LOC103854362, LOC103836508, LOC103866119, LOC103830806, LOC103836025, LOC103851028, LOC103851798, LOC103864713, LOC103831147, TRNAV-AAC, LOC103836958, LOC103846833, LOC103841233, LOC103828120, LOC103863414, LOC103875226, LOC103837606, LOC103867468, LOC103871455, LOC103874907, LOC103858979, LOC103847360, LOC103838686, LOC103863424, LOC103851385,
LOC103834543, LOC103837776, LOC103873861, LOC103864743, LOC103866366, LOC103864699, LOC103868950, LOC103871408, LOC103870376, LOC103842690, TRNAS-GCU, LOC103847419, LOC103866388, LOC103874316, LOC103836876, LOC103843356, LOC103871228, LOC103858237, LOC103856496, LOC103832766, LOC103851184, LOC103849057, LOC103856530, LOC103845311, LOC103866360,
LOC103868169, LOC103836198, LOC103837571, LOC103870492, LOC103846256, LOC103851038, LOC103837952, LOC103863428, LOC103832970, LOC103833430, LOC103857886, LOC103873979, LOC103858739, LOC103860555, LOC103831753, LOC103827626, LOC103853935, LOC103851136, LOC103828980, LOC103841612, LOC103835484, LOC103836086, LOC103831683, LOC103867244, LOC103833190,
LOC103859331, LOC103847121, LOC103835821, LOC103866930, LOC103854554, LOC103834112, LOC103855392, LOC103835551, LOC103857402, LOC103846468, LOC103873266, LOC103842177, LOC103864265, LOC103862716, LOC103858142, LOC103856784, LOC103870196, LOC103850487, LOC103830590, LOC103868359, LOC103856312, LOC103844834, LOC103848933, LOC103860007, LOC103846955,
LOC103856652, LOC103864896, LOC103843280, LOC103847399, LOC103856966, LOC103855636, LOC103870907, LOC103855791, LOC103835101, LOC103872803, LOC103829952, LOC103846352, LOC103854266, LOC103855458, LOC103866896, LOC103872473, LOC103843376, LOC103833810, LOC103870511, LOC103847362, LOC103834172, LOC103862891, LOC103851314, LOC103844015, LOC103828667,
LOC103840811, LOC103873726, LOC103854315, LOC103833094, LOC103832397, LOC103836092, LOC103872970, LOC103830233, LOC103828892, LOC103828594, LOC103855860, LOC103850170, LOC103869601, LOC103830064, LOC103844513, LOC103829132, LOC103837369, LOC103835147, LOC103875164, LOC103829520, TRNAS-CGA, LOC103870970, LOC103855455, LOC103871760, LOC103869482,
LOC103850909, LOC103844415, LOC103832170, LOC103847114, LOC103871750, LOC103828213, LOC103858887, LOC103860312, LOC103844401, TRNAA-CGC, LOC103846201, LOC103854862, LOC103831704, LOC103833699, LOC103835865, LOC103843591, LOC103847296, LOC103859089, LOC103843375, LOC103839051, LOC103849071, LOC103838511, LOC103842129, LOC103856268, LOC103855882,
LOC103865722, LOC103841995, LOC103863418, LOC103849145, LOC103865332, LOC103833187, LOC103872000, LOC103874018, LOC103846285, LOC103831560, LOC103845221, LOC103843830, LOC103843674, LOC103870456, LOC103847076, LOC103835899, LOC103830126, LOC103836159, LOC103847670, LOC103868205, LOC103855131, LOC103854213, LOC103855911, LOC103830986, LOC103833745,
LOC103852360, LOC103871838, LOC103868550, LOC103827616, LOC103859616, LOC103871481, LOC103874628, LOC103863425, LOC103856689, LOC103866222, LOC103861119, LOC103856383, LOC103839604, LOC103875335, LOC103859125, LOC103855693, LOC103874303, LOC103867312, LOC103868135, LOC103845033, LOC103846109, LOC103829841, LOC103875259, LOC103860950, LOC103875220,
LOC103834884, LOC103828434, LOC103840922, LOC103856880, LOC103868110, LOC103867344, LOC103838116, LOC103832165, LOC103835209, LOC103847555, LOC103854965, LOC103870940, LOC103865588, LOC103855135, LOC103835365, LOC103868237, LOC103860558, LOC103846980, LOC103868179, TRNAN-GUU, LOC103846258, LOC103834426, LOC103842508, LOC103849359, LOC103850602,
LOC103855039, LOC103841986, LOC103830281, LOC103831648, LOC103837654, LOC103832101, LOC103840391, LOC103862481, LOC103836957, LOC103870682, LOC103870277, LOC103845271, LOC103835398, LOC103851009, LOC103871895, LOC103836710, LOC103865746, LOC103843528, LOC103847180, LOC103858885, LOC103845023, LOC103845253, LOC103864425, LOC103873205, LOC103834331,
LOC103847914, TRNAI-UAU, LOC103865723, LOC103862295, LOC103834111, LOC103836044, LOC103829455, LOC103846407, LOC103872712, LOC103829151, LOC103828169, LOC103861568, LOC103832342, LOC103874138, LOC103848915, LOC103870348, LOC103835800, LOC103850674, LOC103835208, LOC103847541, LOC103856817, LOC103838908, LOC103855618, LOC103845712, LOC103854863,
LOC103829454, LOC103871797, LOC103860037, LOC103864293, LOC103859388, LOC103845623, LOC103867948, LOC103851724, LOC103830440, LOC103852970, LOC103859358, LOC103855789, LOC103842117, LOC103842098, LOC103841401, LOC103840209, LOC103850180, LOC103840392, LOC103839174, LOC103827608, LOC103872591, LOC103831588, LOC103868382, LOC103850953, LOC103849253,
LOC103840485, LOC103857823, LOC103843832, LOC103836630, LOC103870530, LOC103855275, LOC103844091, LOC103863465, LOC103873014, LOC103854137, LOC103848074, LOC103869578, LOC103835853, LOC103839194, LOC103855122, LOC103846289, LOC103842178, LOC103832276, LOC103832498, LOC103859808, LOC103834664, LOC103860557, LOC103850640, LOC103863426, LOC103835875,
LOC103867519, LOC103865265, LOC103863245, LOC103861353, LOC103865520, LOC103867272, LOC103838652, LOC103831803, LOC103836219, LOC103866115, LOC103863757, LOC103843775, LOC103868924, LOC103845003, LOC103841689, LOC103866694, LOC103842082, LOC103869034, LOC103834588, LOC103831268, LOC103872038, LOC103866993, LOC103854470, LOC103855195, LOC103841421,
LOC103852670, LOC103832479, LOC103835351, LOC103846018, LOC103846476, LOC103844178, LOC103874743, LOC103827745, LOC103867141, LOC103855751, LOC103869122, LOC103866152, LOC103865917, LOC103841216, LOC103869367, LOC103834065, LOC103844587, LOC103831544, LOC103850040, LOC103843958, TRNAR-ACG, LOC103857198, LOC103830282, LOC103858123, LOC103858084,
LOC103850513, LOC103854704, LOC103859694, LOC103850676, LOC103829063, LOC103869333, LOC103828023, LOC103862372, LOC103842324, LOC103870951, TRNAP-UGG, TRNAT-UGU, LOC103839511, LOC103829085, LOC103838878, LOC103830761, LOC103851526, LOC103844789, LOC103851121, LOC103844063, LOC103833076, LOC103856328, LOC103866237, LOC103839236, LOC103864187,
LOC103858995, LOC103866480, LOC103834128, LOC103873036, LOC103857808, LOC103866406, LOC103843518, LOC103841927, LOC103864859, LOC103828829, LOC103854978, LOC103835288, LOC103842904, LOC103872404, LOC103847087, LOC103850981, LOC103848951, LOC103854436, LOC103873898, LOC103852053, LOC103870857, LOC103828592, TRNAD-GUC, LOC103859719, MIR5724,
LOC103830172, LOC103838763, LOC103863507, LOC103874990, LOC103856869, LOC103833420, LOC103846584, LOC103870544, LOC103828577, LOC103849078, LOC103864199, LOC103865453, LOC103845788, LOC103863423, LOC103838778, LOC103866931, TRNAQ-CUG, LOC103855939, LOC103828105, LOC103848972, LOC103858872, LOC103866842, LOC103852672, LOC103868409, LOC103844776,
LOC103829081, LOC103843816, LOC103845415, TRNAP-CGG, LOC103854779, LOC103863427, LOC103863872, LOC103866410, LOC103851194, LOC103832353, LOC103831750, LOC103836669, TRNAK-UUU, LOC103838139, TRNAA-UGC, LOC103865991, LOC103846943, LOC103860867, LOC103847174, LOC103843323, LOC103874675, LOC103846357, LOC103866607, LOC103874198, LOC103851214,
LOC103831997, LOC103874699, LOC103865552, LOC103869515, LOC103867193, LOC103844738, LOC103846309, LOC103835740, LOC103874559, LOC103847420, LOC103846163, LOC103853097, LOC103832461, LOC103855811, LOC103838140, LOC103847190, LOC103850472, LOC103850236, TRNAS-UGA, LOC103869852, LOC103846579, LOC103843464, LOC103862810, LOC103850780, LOC103859302,
LOC103873038, LOC103834312, LOC103837463, LOC103855296, LOC103852725, LOC103830178, LOC103849598, LOC103827600, LOC103864270, LOC103861602, LOC103852797, LOC103839979, LOC103854066, LOC103853073, LOC103843738, LOC103846753, LOC103856750, LOC103873088, LOC103861118, LOC103832018, LOC103834158, LOC103851069, LOC103850961, LOC103872390, LOC103850804,
LOC103842933, LOC103850821, LOC103836454, LOC103870297, LOC103845250, LOC103830479, LOC103829116, LOC103871813, LOC103847083, LOC103834396, LOC103863604, LOC103850471, LOC103850671, LOC103872088, LOC103873976, LOC103861031, LOC103828964, LOC103868724, LOC103867518, LOC103844014, TRNAG-GCC, LOC103845247, LOC103858446, LOC103875430, LOC103837142,
LOC103850572, LOC103837904, LOC103836051, LOC103848416, LOC103837656, LOC103871591, LOC103843649, LOC103870837, LOC103842693, LOC103828665, LOC103874902, LOC103866772, LOC103849290, LOC103870623, LOC103851319, LOC103853336, LOC103847088, LOC103843497, LOC103874039, LOC103860910, LOC103846968, LOC103847205, LOC103834101, LOC103866370, LOC103832839,
LOC103863384, LOC103861294, LOC103873754, LOC103852481, LOC103830704, LOC103855562, LOC103842541, LOC103841308, LOC103837477, LOC103867243, LOC103866981, LOC103846298, LOC103870207, LOC103873938, LOC103844400, LOC103847307, LOC103875172, LOC103842015, LOC103827937, LOC103829942, LOC103861170, LOC103850233, LOC103836045, LOC103841661, LOC103846374,
LOC103872332, LOC103862248, LOC103871190, LOC103858112, LOC103840165, LOC103840802, LOC103838394, LOC103853973, LOC103870778, LOC103860642, LOC103856301, LOC103854273, LOC103848046, LOC103837871, LOC103868617, LOC103827562, LOC103843987, LOC103838606, LOC103867094, LOC103861891, LOC103843593, LOC103846587, LOC103847348, LOC103836944, LOC103874988,
LOC103828501, LOC103860041, LOC103874564, LOC103839660, LOC103872306, LOC103828995, LOC103831867, LOC103847052, LOC103869481, LOC103843671, LOC103855617, LOC103855180, LOC103871569, LOC103835339, LOC103854496, LOC103864168, LOC103834253, LOC103830261, LOC103828324, LOC103870046, LOC103833912, LOC103831575, LOC103850151, LOC103871371, TRNAE-UUC,
LOC103829527, LOC103862472, LOC103855704, LOC103869713, LOC103839501, LOC103870888, LOC103860359, LOC103860084, LOC103862536, LOC103866516, LOC103851333, LOC103872589, LOC103830329, LOC103862440, LOC103864688, LOC103845218, LOC103859287, LOC103858130, LOC103865594, LOC103848917, LOC103840737, LOC103866353, LOC103836739, LOC103864263, LOC103847175,
LOC103830214, LOC103855785, LOC103834156, LOC103839191, LOC103856302, LOC103866875, LOC103866117, LOC103857373, LOC103851301, LOC103836964, LOC103830654, LOC103859109, LOC103831173, LOC103853496, LOC103850681, LOC103853807, LOC103870491, LOC103831920, LOC103872522, LOC103848014, LOC103847123, LOC103850708, LOC103870278, LOC103855534, LOC103865438,
LOC103855447, LOC103855991, LOC103844515, LOC103861671, LOC103873049, LOC103833686, LOC103870346, LOC103868618, LOC103832772, LOC103844062, LOC103829989, LOC103865518, LOC103827885, LOC103865356, LOC103873416, LOC103869952, LOC103847433, LOC103871480, LOC103829334, LOC103856249, LOC103866593, LOC103862719, LOC103831053, LOC103843515, LOC103837971,
LOC103863278, LOC103849864, LOC103870585, LOC103855940, LOC103857077, LOC103849775, LOC103847692, LOC103840913, LOC103857686, LOC103839629, LOC103832469, LOC103865132, LOC103843488, LOC103870725, LOC103828093, LOC103866852, LOC103873859, LOC103871282, LOC103850680, TRNAT-AGU, LOC103850679, LOC103870533, LOC103842799, LOC103851268, LOC103859570,
LOC103859653, LOC103871799, LOC103868377, LOC103867968, LOC103843434, LOC103840453, LOC103842846, LOC103847119, LOC103857589, LOC103862412, LOC103836506, LOC103869529, LOC103838371, LOC103828558, LOC103841367, LOC103846498, LOC103834093, LOC103856545, LOC103870104, LOC103860031, LOC103846433, LOC103842873, LOC103837596, LOC103855984, LOC103867521,
LOC103829941, LOC103847841, LOC103858968, LOC103845804, LOC103862121, LOC103835831, LOC103850974, LOC103866668, LOC103873761, LOC103870658, LOC103860832, LOC103870976, LOC103866559, LOC103828498, LOC103858625, LOC103866448, LOC103864256, LOC103859699, LOC103836910, LOC103855172, LOC103859288, LOC103865027, LOC103874210, LOC103872090, LOC103860539,
LOC103832102, TRNAT-CGU, LOC103862267, LOC103836719, LOC103847442, LOC103842112, LOC103859987, LOC103834935, LOC103875060, LOC103847528, LOC103855651, LOC103870939, LOC103874465, LOC103846293, LOC103857128, LOC103849564, LOC103830399, LOC103874199, LOC103870262, LOC103846080, LOC103874525, LOC103865990, LOC103828051, LOC103859265, LOC103850415,
LOC103858351, LOC103855214, LOC103865487, LOC103831682, LOC103836727, LOC103837787, LOC103865796, LOC103842896, LOC103865268, LOC103849855, LOC103827742, LOC103857063, LOC103847558, LOC103853469, LOC103854751, LOC103835526, LOC103828982, LOC103851782, LOC103874225, LOC103846208, LOC103862311, LOC103869925, LOC103842116, LOC103857361, LOC103867060,
LOC103848231, LOC103844092, LOC103832065

Product: ethylene-responsive transcription factor ERF027
